# Cyanoamino acid metabolism - Streptomyces moderatus
KEGG pathway smod00460
Organism: Streptomyces moderatus (Prokaryotes > Bacteria > Actinomycetota > Streptomyces)
Derived from the reference map by orthology, which does not show that the pathway is active here.
Only part of this genome's gene assignments is listed here.
Class: Metabolism > Metabolism of other amino acids

Reactions:
- Glycine <=> L-Serine. 5,10-Methylenetetrahydrofolate + Glycine + H2O <=> Tetrahydrofolate + L-Serine (R00945, EC 2.1.2.1). Catalysed by glycine hydroxymethyltransferase: POD33_17400, POD33_20085, POD33_20660.
